Clusters of the STRING functional association network
Organism: Triticum urartu
Each line gives the genes, then the name.

TRIUR3_30584, TRIUR3_01739, TRIUR3_01863, TRIUR3_01736, TRIUR3_04706, TRIUR3_16638 -> Mixed, incl. Protein of unknown function DUF2045, and Transcription factor RADIALIS-like
TRIUR3_24798, TRIUR3_32406, TRIUR3_22417, TRIUR3_31679, TRIUR3_27614, TRIUR3_21271, TRIUR3_04973, TRIUR3_12829, TRIUR3_16058, TRIUR3_30594, TRIUR3_24649, TRIUR3_24648, TRIUR3_29251, TRIUR3_08863 -> Mixed, incl. Protein HEAT INTOLERANT 4, and Peptidase C26, gamma-glutamyl-gamma-aminobutyrate hydrolase PuuD-like
TRIUR3_22417, TRIUR3_12829, TRIUR3_16058, TRIUR3_30594, TRIUR3_24649, TRIUR3_24648, TRIUR3_08863 -> Mixed, incl. Peptidase C26, gamma-glutamyl-gamma-aminobutyrate hydrolase PuuD-like, and PRONE domain
TRIUR3_33418, TRIUR3_00856, TRIUR3_17194, T1NIC2_TRIUA, T1NKZ4_TRIUA -> Mixed, incl. Zinc finger C-x8-C-x5-C-x3-H type (and similar), and Surfactant metabolism
TRIUR3_18393, TRIUR3_28997, TRIUR3_18766, TRIUR3_23907, TRIUR3_14412, TRIUR3_18932 -> Mixed, incl. Transmembrane protein DDB_G0292058-like, and CCAAT/enhancer-binding protein C/EBP
TRIUR3_14376, TRIUR3_28267, TRIUR3_03979, TRIUR3_33899, TRIUR3_22596, TRIUR3_20158, T1MF84_TRIUA -> Mixed, incl. Plant galacturonosyltransferase GAUT, and Regulator of chromosome condensation (RCC1) repeat
TRIUR3_15082, TRIUR3_29086, TRIUR3_06500, TRIUR3_29323, TRIUR3_06317, TRIUR3_23466, TRIUR3_16015, TRIUR3_19797, TRIUR3_25106, TRIUR3_10710, TRIUR3_18699, TRIUR3_00289, TRIUR3_03421, TRIUR3_28063, TRIUR3_17725, TRIUR3_27750, TRIUR3_04800, TRIUR3_02912, TRIUR3_26835, TRIUR3_31367, TRIUR3_07248, TRIUR3_06977, TRIUR3_11509, TRIUR3_24894, TRIUR3_20324, TRIUR3_06319, TRIUR3_30452, TRIUR3_00766, TRIUR3_08109, TRIUR3_30156, TRIUR3_22034, TRIUR3_23402, TRIUR3_07569, TRIUR3_31957, TRIUR3_29325, TRIUR3_26384, TRIUR3_23376, TRIUR3_31750, TRIUR3_14234, TRIUR3_31395, TRIUR3_33084, TRIUR3_00576, TRIUR3_33331, TRIUR3_19671, TRIUR3_10278, TRIUR3_09081, TRIUR3_20148, T1LL65_TRIUA, T1LL68_TRIUA, T1M0L3_TRIUA, T1M5D7_TRIUA, T1M7N8_TRIUA, T1M850_TRIUA, T1MWB8_TRIUA, T1N1P8_TRIUA, T1N652_TRIUA, T1NAC0_TRIUA, T1NFS8_TRIUA, T1NPQ5_TRIUA, T1NW86_TRIUA -> Mostly uncharacterized, incl. Protein of unknown function DUF2985, and Protein of unknown function (DUF1644)
TRIUR3_15082, TRIUR3_29086, TRIUR3_29323, TRIUR3_06317, TRIUR3_16015, TRIUR3_19797, TRIUR3_25106, TRIUR3_10710, TRIUR3_00289, TRIUR3_03421, TRIUR3_28063, TRIUR3_17725, TRIUR3_04800, TRIUR3_31367, TRIUR3_11509, TRIUR3_24894, TRIUR3_20324, TRIUR3_06319, TRIUR3_30452, TRIUR3_00766, TRIUR3_08109, TRIUR3_30156, TRIUR3_29325, TRIUR3_26384, TRIUR3_23376, TRIUR3_14234, TRIUR3_31395, TRIUR3_00576, TRIUR3_19671, TRIUR3_10278, TRIUR3_09081, TRIUR3_20148, T1LL65_TRIUA, T1M5D7_TRIUA, T1M7N8_TRIUA, T1M850_TRIUA, T1MWB8_TRIUA, T1N1P8_TRIUA, T1N652_TRIUA, T1NAC0_TRIUA, T1NFS8_TRIUA, T1NPQ5_TRIUA, T1NW86_TRIUA -> Mostly uncharacterized, incl. Phytocyanin, and COBRA, plant
TRIUR3_15082, TRIUR3_29086, TRIUR3_06317, TRIUR3_16015, TRIUR3_19797, TRIUR3_25106, TRIUR3_10710, TRIUR3_00289, TRIUR3_03421, TRIUR3_17725, TRIUR3_04800, TRIUR3_31367, TRIUR3_11509, TRIUR3_24894, TRIUR3_20324, TRIUR3_06319, TRIUR3_30452, TRIUR3_00766, TRIUR3_08109, TRIUR3_26384, TRIUR3_23376, TRIUR3_14234, TRIUR3_31395, TRIUR3_00576, TRIUR3_19671, TRIUR3_10278, TRIUR3_09081, T1LL65_TRIUA, T1M5D7_TRIUA, T1M7N8_TRIUA, T1M850_TRIUA, T1MWB8_TRIUA, T1N1P8_TRIUA, T1N652_TRIUA, T1NAC0_TRIUA, T1NPQ5_TRIUA, T1NW86_TRIUA -> Mostly uncharacterized, incl. Blue (type 1) copper protein, binding site, and GDSL lipase/esterase
TRIUR3_15082, TRIUR3_29086, TRIUR3_06317, TRIUR3_16015, TRIUR3_19797, TRIUR3_25106, TRIUR3_10710, TRIUR3_00289, TRIUR3_03421, TRIUR3_04800, TRIUR3_11509, TRIUR3_24894, TRIUR3_06319, TRIUR3_00766, TRIUR3_08109, TRIUR3_26384, TRIUR3_23376, TRIUR3_14234, TRIUR3_31395, TRIUR3_00576, TRIUR3_19671, TRIUR3_09081, T1LL65_TRIUA, T1M5D7_TRIUA, T1M7N8_TRIUA, T1M850_TRIUA, T1MWB8_TRIUA, T1N1P8_TRIUA, T1N652_TRIUA, T1NAC0_TRIUA, T1NW86_TRIUA -> Mostly uncharacterized, incl. Blue (type 1) copper protein, binding site, and GDSL lipase/esterase
TRIUR3_06317, TRIUR3_16015, TRIUR3_19797, TRIUR3_25106, TRIUR3_10710, TRIUR3_00289, TRIUR3_03421, TRIUR3_04800, TRIUR3_11509, TRIUR3_24894, TRIUR3_06319, TRIUR3_26384, TRIUR3_31395, TRIUR3_00576, TRIUR3_19671, TRIUR3_09081, T1LL65_TRIUA, T1M7N8_TRIUA, T1MWB8_TRIUA, T1N1P8_TRIUA, T1N652_TRIUA -> Mostly uncharacterized, incl. Blue (type 1) copper protein, binding site, and GDSL lipase/esterase
TRIUR3_06317, TRIUR3_25106, TRIUR3_10710, TRIUR3_03421, TRIUR3_04800, TRIUR3_11509, TRIUR3_24894, TRIUR3_26384, TRIUR3_31395, TRIUR3_00576, TRIUR3_09081, T1LL65_TRIUA, T1MWB8_TRIUA, T1N1P8_TRIUA, T1N652_TRIUA -> Mostly uncharacterized, incl. Vta1 like, and In StAR and phosphatidylcholine transfer protein
TRIUR3_06317, TRIUR3_04800, TRIUR3_11509, TRIUR3_09081, T1N1P8_TRIUA -> Mixed, incl. Blue (type 1) copper protein, binding site, and Glycoside hydrolase, family 16, active site
TRIUR3_10710, TRIUR3_03421, TRIUR3_24894, TRIUR3_31395, T1LL65_TRIUA, T1MWB8_TRIUA -> Mixed, incl. Vta1 like, and Protein phosphatase 2C
TRIUR3_16015, TRIUR3_19797, TRIUR3_00289, TRIUR3_06319, TRIUR3_19671 -> Mixed, incl. Blue (type 1) copper protein, binding site, and GDSL lipase/esterase
TRIUR3_15082, TRIUR3_29086, TRIUR3_00766, TRIUR3_08109, TRIUR3_23376, TRIUR3_14234, T1M5D7_TRIUA, T1M850_TRIUA, T1NAC0_TRIUA, T1NW86_TRIUA -> Mixed, incl. Cold-regulated 413 protein, and Protein of unknown function DUF716
TRIUR3_15082, TRIUR3_29086, TRIUR3_00766, TRIUR3_14234, T1NW86_TRIUA -> Mixed, incl. COBRA, plant, and Purple acid phosphatase-like
TRIUR3_17725, TRIUR3_31367, TRIUR3_20324, TRIUR3_30452, TRIUR3_10278, T1NPQ5_TRIUA -> Mixed, incl. Sesquiterpene biosynthetic process, and MEKHLA domain
TRIUR3_29323, TRIUR3_28063, TRIUR3_30156, TRIUR3_29325, TRIUR3_20148, T1NFS8_TRIUA -> Mixed, incl. Endosulphine, and Protein of unknown function DUF789
TRIUR3_06500, TRIUR3_18699, TRIUR3_02912, TRIUR3_26835, TRIUR3_07248, TRIUR3_22034, TRIUR3_23402, TRIUR3_31957, TRIUR3_31750, TRIUR3_33084 -> Mixed, incl. Protein of unknown function DUF2985, and Myb family transcription factor HRS1-like
TRIUR3_06500, TRIUR3_18699, TRIUR3_26835, TRIUR3_07248, TRIUR3_33084 -> Mixed, incl. Protein of unknown function DUF2985, and Response to calcium ion
TRIUR3_28221, TRIUR3_15087, TRIUR3_23496, TRIUR3_15898, TRIUR3_30785, T1NI44_TRIUA -> Mixed, incl. Dormancy/auxin associated protein, and Endosulphine
TRIUR3_22763, TRIUR3_18874, TRIUR3_02652, TRIUR3_21665, TRIUR3_30685, TRIUR3_34796, TRIUR3_11319, TRIUR3_09188, TRIUR3_32941, T1LYS1_TRIUA, T1MM22_TRIUA -> Mixed, incl. T-complex 11, and BZR family
TRIUR3_18874, TRIUR3_02652, TRIUR3_11319, TRIUR3_09188, T1MM22_TRIUA -> Mixed, incl. BZR family, and Protein of unknown function DUF1644
TRIUR3_10022, TRIUR3_15812, TRIUR3_22582, TRIUR3_06764, TRIUR3_12895, TRIUR3_25164, TRIUR3_26963, TRIUR3_26299, TRIUR3_15537, TRIUR3_32743, TRIUR3_00536, TRIUR3_19422, TRIUR3_33906, TRIUR3_35401, TRIUR3_28612, TRIUR3_20290, TRIUR3_07021, TRIUR3_19796, TRIUR3_34252, TRIUR3_01293, TRIUR3_05214, TRIUR3_13164, TRIUR3_00798, TRIUR3_21625, TRIUR3_33219, TRIUR3_08825, TRIUR3_22035, TRIUR3_32867, TRIUR3_20941, TRIUR3_09383, TRIUR3_08213, TRIUR3_07771, TRIUR3_20562, TRIUR3_04140, TRIUR3_34751, TRIUR3_12723, TRIUR3_07612, TRIUR3_13905, TRIUR3_32813, T1LJT0_TRIUA, T1LPJ9_TRIUA, T1LS24_TRIUA, T1MEI5_TRIUA, T1MEY8_TRIUA, T1MJ47_TRIUA, T1N193_TRIUA, T1N728_TRIUA, T1NCX4_TRIUA, T1NFM6_TRIUA, T1NMU2_TRIUA, T1NRX1_TRIUA -> Mixed, incl. Glycosyltransferase 61, and Late embryogenesis abundant protein, LEA_2 subgroup
TRIUR3_10022, TRIUR3_15812, TRIUR3_22582, TRIUR3_06764, TRIUR3_12895, TRIUR3_25164, TRIUR3_26963, TRIUR3_26299, TRIUR3_15537, TRIUR3_32743, TRIUR3_19422, TRIUR3_28612, TRIUR3_20290, TRIUR3_07021, TRIUR3_19796, TRIUR3_34252, TRIUR3_05214, TRIUR3_13164, TRIUR3_00798, TRIUR3_21625, TRIUR3_33219, TRIUR3_08825, TRIUR3_22035, TRIUR3_32867, TRIUR3_20941, TRIUR3_09383, TRIUR3_08213, TRIUR3_07771, TRIUR3_20562, TRIUR3_04140, TRIUR3_34751, TRIUR3_12723, TRIUR3_07612, TRIUR3_13905, TRIUR3_32813, T1LPJ9_TRIUA, T1LS24_TRIUA, T1MEI5_TRIUA, T1MEY8_TRIUA, T1MJ47_TRIUA, T1N193_TRIUA, T1N728_TRIUA, T1NCX4_TRIUA, T1NFM6_TRIUA, T1NMU2_TRIUA, T1NRX1_TRIUA -> Mixed, incl. Glycosyltransferase 61, and Late embryogenesis abundant protein, LEA_2 subgroup
TRIUR3_10022, TRIUR3_15812, TRIUR3_22582, TRIUR3_06764, TRIUR3_12895, TRIUR3_25164, TRIUR3_26963, TRIUR3_26299, TRIUR3_32743, TRIUR3_19422, TRIUR3_28612, TRIUR3_20290, TRIUR3_07021, TRIUR3_19796, TRIUR3_34252, TRIUR3_05214, TRIUR3_13164, TRIUR3_00798, TRIUR3_33219, TRIUR3_22035, TRIUR3_32867, TRIUR3_09383, TRIUR3_08213, TRIUR3_07771, TRIUR3_04140, TRIUR3_34751, TRIUR3_12723, TRIUR3_07612, TRIUR3_13905, TRIUR3_32813, T1LPJ9_TRIUA, T1MEI5_TRIUA, T1MEY8_TRIUA, T1MJ47_TRIUA, T1N193_TRIUA, T1N728_TRIUA, T1NCX4_TRIUA, T1NFM6_TRIUA, T1NMU2_TRIUA -> Mixed, incl. Glycosyltransferase 61, and Late embryogenesis abundant protein, LEA_2 subgroup
TRIUR3_10022, TRIUR3_15812, TRIUR3_22582, TRIUR3_06764, TRIUR3_12895, TRIUR3_25164, TRIUR3_26963, TRIUR3_26299, TRIUR3_32743, TRIUR3_19422, TRIUR3_20290, TRIUR3_19796, TRIUR3_34252, TRIUR3_05214, TRIUR3_13164, TRIUR3_00798, TRIUR3_33219, TRIUR3_22035, TRIUR3_32867, TRIUR3_09383, TRIUR3_07771, TRIUR3_34751, TRIUR3_12723, TRIUR3_07612, TRIUR3_13905, TRIUR3_32813, T1LPJ9_TRIUA, T1MEI5_TRIUA, T1MEY8_TRIUA, T1MJ47_TRIUA, T1N193_TRIUA, T1N728_TRIUA, T1NFM6_TRIUA, T1NMU2_TRIUA -> Mixed, incl. Glycosyltransferase 61, and Late embryogenesis abundant protein, LEA_2 subgroup
TRIUR3_12895, TRIUR3_25164, TRIUR3_26963, TRIUR3_32743, TRIUR3_19422, TRIUR3_20290, TRIUR3_19796, TRIUR3_34252, TRIUR3_05214, TRIUR3_00798, TRIUR3_33219, TRIUR3_22035, TRIUR3_32867, TRIUR3_09383, TRIUR3_07771, TRIUR3_34751, TRIUR3_13905, TRIUR3_32813, T1LPJ9_TRIUA, T1MEI5_TRIUA, T1MEY8_TRIUA, T1MJ47_TRIUA, T1N728_TRIUA, T1NFM6_TRIUA -> Mixed, incl. Glycosyltransferase 61, and Late embryogenesis abundant protein, LEA_2 subgroup
TRIUR3_12895, TRIUR3_25164, TRIUR3_26963, TRIUR3_32743, TRIUR3_19422, TRIUR3_20290, TRIUR3_34252, TRIUR3_05214, TRIUR3_00798, TRIUR3_33219, TRIUR3_22035, TRIUR3_07771, TRIUR3_34751, T1LPJ9_TRIUA, T1MEI5_TRIUA, T1MEY8_TRIUA, T1MJ47_TRIUA, T1N728_TRIUA, T1NFM6_TRIUA -> Mixed, incl. Glycosyltransferase 61, and protein-FAD linkage
TRIUR3_19422, TRIUR3_20290, TRIUR3_34252, TRIUR3_05214, TRIUR3_00798, TRIUR3_33219, TRIUR3_22035, TRIUR3_34751, T1LPJ9_TRIUA, T1MJ47_TRIUA, T1N728_TRIUA, T1NFM6_TRIUA -> Mixed, incl. UDP-xylosyltransferase activity, and protein-FAD linkage
TRIUR3_19422, TRIUR3_20290, TRIUR3_34252, TRIUR3_33219, T1MJ47_TRIUA, T1N728_TRIUA -> Mixed, incl. Protein of unknown function DUF789, and Protein of unknown function DUF1644
TRIUR3_34143, TRIUR3_28531, TRIUR3_15277, TRIUR3_17945, TRIUR3_06643, TRIUR3_13879, TRIUR3_28806, TRIUR3_10756, TRIUR3_09923, TRIUR3_08727, TRIUR3_26716, TRIUR3_04796, TRIUR3_03816, TRIUR3_22461, TRIUR3_08726, TRIUR3_10841, TRIUR3_25384, TRIUR3_05148, TRIUR3_23060, TRIUR3_06645, TRIUR3_10618, TRIUR3_34560, TRIUR3_33115, TRIUR3_04798, TRIUR3_13451, TRIUR3_23434, TRIUR3_26678, TRIUR3_04797, TRIUR3_34516, T1LBE9_TRIUA, T1LDU3_TRIUA, T1LED5_TRIUA, T1LED6_TRIUA, T1LVT2_TRIUA, T1LXA1_TRIUA, T1M0Z0_TRIUA, T1M168_TRIUA, T1M169_TRIUA, T1M2M8_TRIUA, T1M4E0_TRIUA, T1M662_TRIUA, T1M8Q2_TRIUA, T1MG09_TRIUA, T1MRQ8_TRIUA, T1MSF4_TRIUA, T1MSZ6_TRIUA, T1MZJ7_TRIUA, T1N0H4_TRIUA, T1N144_TRIUA, T1N395_TRIUA, T1NAC8_TRIUA, T1NDX5_TRIUA, T1NF82_TRIUA, T1NII6_TRIUA, T1NJ28_TRIUA, T1NJX1_TRIUA, T1NP62_TRIUA -> Mixed, incl. Domain of unknown function (DUF4371), and C-5 cytosine-specific DNA methylase
TRIUR3_19796, TRIUR3_32867, TRIUR3_09383, TRIUR3_13905, TRIUR3_32813 -> Mixed, incl. Agenet domain, and B3 domain-containing transcription factor LEC2-like
TRIUR3_34143, TRIUR3_28531, TRIUR3_15277, TRIUR3_17945, TRIUR3_06643, TRIUR3_28806, TRIUR3_10756, TRIUR3_09923, TRIUR3_08727, TRIUR3_26716, TRIUR3_04796, TRIUR3_22461, TRIUR3_08726, TRIUR3_10841, TRIUR3_25384, TRIUR3_05148, TRIUR3_06645, TRIUR3_10618, TRIUR3_34560, TRIUR3_33115, TRIUR3_04798, TRIUR3_13451, TRIUR3_23434, TRIUR3_26678, TRIUR3_04797, TRIUR3_34516, T1LBE9_TRIUA, T1LDU3_TRIUA, T1LED5_TRIUA, T1LED6_TRIUA, T1LXA1_TRIUA, T1M0Z0_TRIUA, T1M168_TRIUA, T1M169_TRIUA, T1M2M8_TRIUA, T1M4E0_TRIUA, T1M662_TRIUA, T1MG09_TRIUA, T1MRQ8_TRIUA, T1MSF4_TRIUA, T1MSZ6_TRIUA, T1MZJ7_TRIUA, T1N0H4_TRIUA, T1N144_TRIUA, T1N395_TRIUA, T1NAC8_TRIUA, T1NDX5_TRIUA, T1NF82_TRIUA, T1NII6_TRIUA, T1NJX1_TRIUA -> Mixed, incl. Domain of unknown function (DUF4371), and C-5 cytosine-specific DNA methylase
TRIUR3_15812, TRIUR3_26299, TRIUR3_13164, TRIUR3_12723, T1NMU2_TRIUA -> Mixed, incl. Protein of unknown function DUF1644, and Late embryogenesis abundant protein, LEA_2 subgroup
TRIUR3_34143, TRIUR3_28531, TRIUR3_15277, TRIUR3_06643, TRIUR3_28806, TRIUR3_10756, TRIUR3_09923, TRIUR3_08727, TRIUR3_26716, TRIUR3_04796, TRIUR3_22461, TRIUR3_08726, TRIUR3_10841, TRIUR3_05148, TRIUR3_06645, TRIUR3_10618, TRIUR3_34560, TRIUR3_33115, TRIUR3_13451, TRIUR3_23434, TRIUR3_26678, TRIUR3_04797, TRIUR3_34516, T1LBE9_TRIUA, T1LDU3_TRIUA, T1LED6_TRIUA, T1LXA1_TRIUA, T1M168_TRIUA, T1M169_TRIUA, T1M2M8_TRIUA, T1M4E0_TRIUA, T1M662_TRIUA, T1MG09_TRIUA, T1MRQ8_TRIUA, T1MSF4_TRIUA, T1MSZ6_TRIUA, T1MZJ7_TRIUA, T1N0H4_TRIUA, T1N144_TRIUA, T1N395_TRIUA, T1NAC8_TRIUA, T1NII6_TRIUA, T1NJX1_TRIUA -> Mixed, incl. Domain of unknown function (DUF4371), and C-5 cytosine-specific DNA methylase
TRIUR3_15537, TRIUR3_21625, TRIUR3_08825, TRIUR3_20941, TRIUR3_20562, T1NRX1_TRIUA -> Mixed, incl. UDP-xylosyltransferase activity, and Protein of unknown function DUF716
TRIUR3_28531, TRIUR3_15277, TRIUR3_06643, TRIUR3_28806, TRIUR3_09923, TRIUR3_08727, TRIUR3_26716, TRIUR3_04796, TRIUR3_22461, TRIUR3_08726, TRIUR3_10841, TRIUR3_05148, TRIUR3_06645, TRIUR3_10618, TRIUR3_34560, TRIUR3_33115, TRIUR3_13451, TRIUR3_23434, TRIUR3_04797, T1LBE9_TRIUA, T1LDU3_TRIUA, T1LXA1_TRIUA, T1M168_TRIUA, T1M169_TRIUA, T1M2M8_TRIUA, T1M4E0_TRIUA, T1M662_TRIUA, T1MG09_TRIUA, T1MRQ8_TRIUA, T1MSF4_TRIUA, T1MSZ6_TRIUA, T1MZJ7_TRIUA, T1N0H4_TRIUA, T1N395_TRIUA, T1NAC8_TRIUA, T1NII6_TRIUA, T1NJX1_TRIUA -> Mixed, incl. Domain of unknown function (DUF4371), and SAM-dependent methyltransferase DRM
TRIUR3_12996, TRIUR3_03990, TRIUR3_29361, TRIUR3_22050, TRIUR3_19907, TRIUR3_23257, T1LLS8_TRIUA -> Mixed, incl. WUSCHEL-related homeobox 13-like, and Peptidyl-tRNA hydrolase PTH2
